One subsystem of EMBL GEMs Solimonas soli DSM 21787, a genome-scale metabolic model of Solimonas soli DSM 21787: 4 reactions and 3 genes.
The model file names no subsystems; reactions are grouped by the subsystem or pathway that their identifiers have in BiGG, VMH, KEGG or MetaCyc, so a group may be only a fragment of its pathway.

- DAMP + DATP ⇌ 2 DADP in the cytosol. Adenylate kinase (d form), encoded by WP_028080006.1.
- CMP + CTP ⇌ 2 CDP in the cytosol. Adenylate kinase, encoded by WP_028081959.1.
- CTP + DCMP ⇌ CDP + DCDP in the cytosol. Adenylate kinase, encoded by WP_028081959.1.
- ATP + H+ + Sulfate → Adenosine 5'-phosphosulfate + Diphosphate in the cytosol. Sulfate adenylyltransferase (EC 2.7.7.4), encoded by WP_028079235.1.

Subsystem: Nucleotides